Photosystem I in Candidatus Pristimantibacillus lignocellulolyticus

Genome GCA_023639215.1 (Bacilli); 1 of 17 orthologous groups present.

- PsaC, Photosystem I reaction center iron-sulfur center subunit VII, PsaC (COG5703): NAG76_22795 (URN94609.1, 126 aa)
Not found in this genome: PsaA (COG5701), PsaB (COG5702), PsaD (COG5704), PsaE (COG5705), PsaF (COG5706), PsaI (COG5707), PsaJ (COG5708), PsaK (COG5709), PsaL (COG5710), PsaM (COG5711), Ycf4 (COG5712), Ycf3 (COG5713), Ycf37 (COG5714), Ycf33 (COG5715), LHCA5 (COG5743), PsaX (COG5745)
